Taurine and hypotaurine metabolism - Brevundimonas albigilva
KEGG pathway balb00430
Organism: Brevundimonas albigilva (Prokaryotes > Bacteria > Alphaproteobacteria > Brevundimonas)
Derived from the reference map by orthology, which does not show that the pathway is active here.
Class: Metabolism > Metabolism of other amino acids

Reactions:
- L-Glutamate => 2-Oxoglutarate. L-Glutamate + NAD+ + H2O <=> 2-Oxoglutarate + Ammonia + NADH + H+ (R00243, EC 1.4.1.2). Catalysed by glutamate dehydrogenase: M8231_15010.
- Taurine => 5-L-Glutamyl-taurine. (5-L-Glutamyl)-peptide + Taurine <=> Peptide + 5-L-Glutamyl-taurine (R01687, EC 2.3.2.2). Catalysed by gamma-glutamyltranspeptidase / glutathione hydrolase: M8231_10975, M8231_14025.
- L-Alanine <=> Pyruvate. L-Alanine + NAD+ + H2O <=> Pyruvate + Ammonia + NADH + H+ (R00396, EC 1.4.1.1). Catalysed by alanine dehydrogenase: ald (M8231_15920).
